Protein ubiquitination in Cryptococcus amylolentus CBS 6039

Class: Protein modification. Proteins placed by automatic annotation (unreviewed entries).

Other members. Genes: L202_07787 (A0A1E3HA84), L202_07951 (A0A1E3HAQ7), L202_06909 (A0A1E3HDX2), L202_05563 (A0A1E3HKX9), L202_05714 (A0A1E3HP11), L202_04335 (A0A1E3HR19), L202_04517 (A0A1E3HRM7), L202_04323 (A0A1E3HTI0), L202_03761 (A0A1E3HU42), L202_02751 (A0A1E3HW44), L202_01127 (A0A1E3I2X8), L202_01333 (A0A1E3I3A3), L202_00492 (A0A1E3I7V4)
